# KANK1
Organism: Homo sapiens
Evidence: text mining, prediction, high-throughput screens or automatic expansion of pathway diagrams; not curated as such by hand
Identifier: Q14678
Protein name: KN motif and ankyrin repeat domain-containing protein 1

Text-mined or predicted regulation:
- E2F4 (Transcription factor E2F4) regulates transcription of KANK1 [HTRIdb, PAZAR, DoRothEA confidence D; PMID 17531812]
- GLI1 (Transcription activator GLI1) represses transcription of KANK1 [TFactS, DoRothEA confidence D; PMID 18924150]
- Transcription factors without a cited paper, each regulates transcription of KANK1: CEBPA [HOCOMOCO, JASPAR, PAZAR, DoRothEA confidence C]; CTCF, E2F1, EGR1, ESR1, ETS1, FOXA1, GATA2, GATA3, PRDM14, RUNX1, SOX2, SPI1, STAT1, TFAP2C, ZNF263 [PAZAR, DoRothEA confidence D]; E2F6, MYBL2, NCOA3, NR2F6, NRF1, RARA, TGIF2, ZNF750 [ReMap, DoRothEA confidence D]; HBP1 [ARACNe-GTEx, ReMap, DoRothEA confidence C]; HNF4A [HOCOMOCO, PAZAR, DoRothEA confidence C]; MITF [ARACNe-GTEx, PAZAR, DoRothEA confidence D]; SIX2 [JASPAR, ReMap, DoRothEA confidence C]